Organism: Homo sapiens
Evidence: text mining, prediction, high-throughput screens or automatic expansion of pathway diagrams; not curated as such by hand

Text-mined or predicted regulation:
Transcription factors without a cited paper, each regulates transcription of [this gene product]: CEBPA, E2F4, EGR1, ESR1, ETS1, FOS, GATA3, HNF4A, MITF, STAT1, TFAP2C [PAZAR, DoRothEA confidence D]; CTCF [ENCODE-proximal, PAZAR, DoRothEA confidence D]; MYC [ENCODE-proximal]

Intercellular roles and location: intracellular

Target: CHCT1
Identifier: Q86WR6
Protein name: CHD1 helical C-terminal domain containing protein 1